Nitrogen metabolism in Knoellia aerolata DSM 18566
Subsystem of EMBL GEMs Knoellia aerolata DSM 18566, a genome-scale metabolic model of Knoellia aerolata DSM 18566. It holds 6 reactions and 4 genes.
The model file names no subsystems; reactions are grouped by the subsystem or pathway that their identifiers have in BiGG, VMH, KEGG or MetaCyc, so a group may be only a fragment of its pathway.

1. Allantoinase, EC 3.5.2.5
   Allantoin + H2O => Allantoate + H+  (cytosol)
   Genes: WP_035935810.1

2. Carbamate kinase, EC 2.7.2.2
   ATP + CO2 + Ammonium <=> ADP + Carbamoyl phosphate + 2 H+  (cytosol)
   Genes: WP_035933085.1

3. GLYCL 2, EC 2.1.2.10
   CO2 + 5,10-Methylenetetrahydrofolate + NADH + Ammonium => Glycine + NAD+ + 5,6,7,8-Tetrahydrofolate  (cytosol)
   Genes: WP_035940538.1

4. Nitric oxide dioxygenase, EC 1.14.12.17
   NADH + 2 Nitric oxide + 2 O2 => H+ + NAD+ + 2 Nitrate  (cytosol)
   Genes: WP_035936322.1

5. Nitric oxide dioxygenase, EC 1.14.12.17
   NADPH + 2 Nitric oxide + 2 O2 => H+ + NADP+ + 2 Nitrate  (cytosol)
   Genes: WP_035936322.1

6. Ureidoglycolate hydrolase, EC 3.5.3.19
   2 H+ + H2O + (-)-Ureidoglycolate => CO2 + Glyoxylate + 2 Ammonium  (cytosol)